MapMan bin: RNA processing > pre-mRNA splicing > spliceosome-associated non-snRNP MOS4-associated complex (MAC) > associated components > component SYF2
Species: Carica papaya
Database: MapMan bin assignment (PLAZA 5.0)
Identifier: 16.2.5.2.7
Parent bin: RNA processing > pre-mRNA splicing > spliceosome-associated non-snRNP MOS4-associated complex (MAC) > associated components

Genes assigned to this bin (1):
- Cpa.g.sc20.93
